# Protein homeostasis > ubiquitin-proteasome system > ubiquitin-fold protein deconjugation > RUB deconjugation > COP9 signalosome complex > component CSN8

Organism: Carpinus fangiana
Source: MapMan bin assignment (PLAZA 5.0)

Genes assigned to this bin (1):
- Cfa015337

Identifier: 19.2.3.3.1.8
Parent bin: Protein homeostasis > ubiquitin-proteasome system > ubiquitin-fold protein deconjugation > RUB deconjugation > COP9 signalosome complex
